A KEGG organism pathway
Organism: Breznakiella homolactica (Prokaryotes > Bacteria > Spirochaetota > Breznakiella)
The steps and any description are KEGG's general ones. This genome's genes are matched to them by orthology.

Genes:
  JFL75_16715: 3'-5' exonuclease [K02342; EC 2.7.7.7]
  dnaE (JFL75_09225): DNA polymerase III subunit alpha [K02337; EC 2.7.7.7]
  dnaX (JFL75_02215): DNA polymerase III subunit gamma/tau [K02343; EC 2.7.7.7]
  JFL75_14995: DNA polymerase III [K02341; EC 2.7.7.7]
  holA (JFL75_06240): DNA polymerase III subunit delta [K02340; EC 2.7.7.7]
  dnaN (JFL75_03620): DNA polymerase III subunit beta [K02338; EC 2.7.7.7]
  dnaB (JFL75_14165): replicative DNA helicase [K02314; EC 5.6.2.3]
  dnaG (JFL75_14575): DNA primase [K02316; EC 2.7.7.101]
  JFL75_14145: single-stranded DNA-binding protein [K03111]
  JFL75_01125: single-stranded DNA-binding protein [K03111]
  rnhA (JFL75_07080): ribonuclease HI [K03469; EC 3.1.26.4]
  JFL75_10210: ribonuclease HII [K03470; EC 3.1.26.4]
  polA (JFL75_02075): DNA polymerase I [K02335; EC 2.7.7.7]
  ligA (JFL75_14880): NAD-dependent DNA ligase LigA [K01972; EC 6.5.1.2]

This pathway is DNA replication - Breznakiella homolactica.
KEGG pathway bhc03030
Class: Genetic Information Processing > Replication and repair

A complex network of interacting proteins and enzymes is required for DNA replication. Generally, DNA replication follows a multistep enzymatic pathway. At the DNA replication fork, a DNA helicase (DnaB or MCM complex) precedes the DNA synthetic machinery and unwinds the duplex parental DNA in cooperation with the SSB or RPA. On the leading strand, replication occurs continuously in a 5 to 3 direction, whereas on the lagging strand, DNA replication occurs discontinuously by synthesis and joining of short Okazaki fragments. In prokaryotes, the leading strand replication apparatus consists of a DNA polymerase (pol III core), a sliding clamp (beta), and a clamp loader (gamma delta complex). The DNA primase (DnaG) is needed to form RNA primers. Normally, during replication of the lagging-strand DNA template, an RNA primer is removed either by an RNase H or by the 5 to 3 exonuclease activity of DNA pol I, and the DNA ligase joins the Okazaki fragments. In eukaryotes, three DNA polymerases (alpha, delta, and epsilon) have been identified. DNA primase forms a permanent complex with DNA polymerase alpha. PCNA and RFC function as a clamp and a clamp loader. FEN 1 and RNase H1 remove the RNA from the Okazaki fragments and DNA ligase I joins the DNA.
